S-adenosyl-L-methionine biosynthesis in Marinobacter similis

Class: Amino-acid biosynthesis. Proteins placed by automatic annotation (unreviewed entries).

Sub-pathway: S-adenosyl-L-methionine from L-methionine
Step 1 of 1: methionine adenosyltransferase (EC 2.5.1.6). Genes: metK (AU14_04960, W5YGQ6)
  L-methionine + ATP + H2O = S-adenosyl-L-methionine + phosphate + diphosphate [RHEA:21080]
